Lanosterol biosynthesis in Oryzias latipes

Class: Terpene metabolism. Proteins placed by automatic annotation (unreviewed entries).

Sub-pathway: lanosterol from farnesyl diphosphate
Step 1 of 3: squalene synthase (EC 2.5.1.21). Genes: fdft1 (H2MSH6)
  2 (2E,6E)-farnesyl diphosphate + NADPH + H(+) = squalene + 2 diphosphate + NADP(+) [RHEA:32295]
  2 (2E,6E)-farnesyl diphosphate + NADH + H(+) = squalene + 2 diphosphate + NAD(+) [RHEA:32299]
  presqualene diphosphate + NADPH + H(+) = squalene + diphosphate + NADP(+) [RHEA:22232]
  2 (2E,6E)-farnesyl diphosphate = presqualene diphosphate + diphosphate [RHEA:22672]
  presqualene diphosphate + NADH + H(+) = squalene + diphosphate + NAD(+) [RHEA:22228]
Step 1 of 3: squalene synthase (EC 2.5.1.21). Genes: fdft1 (H2MSH7)
  2 (2E,6E)-farnesyl diphosphate + NADPH + H(+) = squalene + 2 diphosphate + NADP(+) [RHEA:32295]
  2 (2E,6E)-farnesyl diphosphate + NADH + H(+) = squalene + 2 diphosphate + NAD(+) [RHEA:32299]
  2 (2E,6E)-farnesyl diphosphate = presqualene diphosphate + diphosphate [RHEA:22672]
  presqualene diphosphate + NADH + H(+) = squalene + diphosphate + NAD(+) [RHEA:22228]
  presqualene diphosphate + NADPH + H(+) = squalene + diphosphate + NADP(+) [RHEA:22232]
Step 2 of 3: squalene monooxygenase (EC 1.14.14.17). Genes: sqlea (H2LDH5)
  squalene + reduced [NADPH--hemoprotein reductase] + O2 = (S)-2,3-epoxysqualene + oxidized [NADPH--hemoprotein reductase] + H2O + H(+) [RHEA:25282]
